Organism: Glycine max

Inferred computationally, by protein orthology, from the curated rice pathway; names of forms and residue numbers follow that pathway's proteins.

Steps (the source gives no order; links and order are inferred where one step's product is used by another):

(1) Formation of sulfite
S-sulfanylglutathione + H2O + O2 -> sulfite(2-) + GSH
Takes place in: mitochondrial matrix
Enzyme or catalyst: Homologues of Sulfur dioxygenase, sulfur dioxygenase activity (EC 1.13.11.18)
Where:
  GSH = glutathione
  Homologues of Sulfur dioxygenase = any of GLYII-6, GLYMA_15G245500
Leads to: step 2

(2) Conversion of sulfite to sulfate
H2O + sulfite(2-) + O2 -> H2O2 + SO4(2-)
Takes place in: mitochondrial matrix
Enzyme or catalyst: Homologues of Sulfite oxidase, sulfite oxidase activity (EC 1.8.3.1)
Where:
  SO4(2-) = sulfate
  Homologues of Sulfite oxidase = any of LOC100787558, LOC100808993

(3) Conversion of L-Cys to L-Ala
a protein L-cysteine + L-Cys -> L-Ala + a protein-S-sulfanylcysteine
Takes place in: mitochondrial matrix
Enzyme or catalyst: Homologues of Cysteine desulfurase, cysteine desulfurase activity (EC 2.8.1.7)
Where:
  L-Cys = L-cysteine zwitterion
  L-Ala = L-alanine zwitterion
  Homologues of Cysteine desulfurase = any of LOC100789340, LOC100785725

(4) Conversion of L-Cys to sulfide
H2O + L-Cys -> NH3 + S(2-) + PYR
Takes place in: peroxisomal matrix
Enzyme or catalyst: Homologues of L-cysteine desulfhydrase 2, L-cysteine desulfhydrase activity (EC 4.4.1.1)
Where:
  S(2-) = sulfide(2-)
  PYR = pyruvate
  Homologues of L-cysteine desulfhydrase 2 = any of LOC100793745, LOC100786129, LOC100778443, LOC100796732, LOC100787528

(5) Conversion of L-Cys to sulfide
H2O + L-Cys -> NH3 + PYR + S(2-)
Takes place in: cytosol
Enzyme or catalyst: Homologues of L-cysteine desulfhydrase 1, L-cysteine desulfhydrase activity (EC 4.4.1.1)
Where:
  Homologues of L-cysteine desulfhydrase 1 = any of LOC100793745, LOC100786129, LOC100778443, LOC100796732, LOC100787528

(6) Conversion of 3-mercaptopyruvate to pyruvate
3MPYR + HCN -> HSCN + PYR
Takes place in: mitochondrial matrix
Enzyme or catalyst: Homologues of thiosulfate sulfurtransferase [cytosol], 3-mercaptopyruvate sulfurtransferase activity (EC 2.8.1.2)
Where:
  3MPYR = 3-mercaptopyruvate
  HCN = hydrogen cyanide
  HSCN = thiocyanate
  Homologues of thiosulfate sulfurtransferase = any of LOC100796802, LOC100798053

Participating genes (13): GLYII-6, GLYMA_15G245500, LOC100778443, LOC100785725, LOC100786129, LOC100787528, LOC100787558, LOC100789340, LOC100793745, LOC100796732, LOC100796802, LOC100798053, LOC100808993

Pathway: Cysteine degradation
Plant Reactome R-GMA-1119612; GO: L-cysteine catabolic process (GO:0019448)

Parent pathway: Amino acid catabolism